CTP biosynthesis via de novo pathway in Trichinella spiralis

Class: Pyrimidine metabolism. Proteins placed by automatic annotation (unreviewed entries).

Sub-pathway: CTP from UDP
Step 2 of 2: CTP synthase (glutamine hydrolyzing) (EC 6.3.4.2). Genes: CTPS2 (T01_4429, E5SF88)
  UTP + L-glutamine + ATP + H2O = CTP + L-glutamate + ADP + phosphate + 2 H(+) [RHEA:26426]
